EMBL GEMs Verrucosispora sediminis CGMCC 4 3550: Vitamins and Cofactor Biosynthesis
Organism: Verrucosispora sediminis CGMCC 4 3550
12 reactions and 11 genes.
The model file names no subsystems; reactions are grouped by the subsystem or pathway that their identifiers have in BiGG, VMH, KEGG or MetaCyc, so a group may be only a fragment of its pathway.

1. Acyl Carrier Protein Synthase (ACPS), EC 3.6.1.-
   CoA + H2O -> 2 H+ + Pantetheine 4'-phosphate + Adenosine 3',5'-bisphosphate  (cytosol)
   Genes: WP_093409919.1

2. Futalosine synthase (FUTS)
   Chorismate + H+ + IMP + Phosphoenolpyruvate -> CO2 + 2 Phosphate + Pyruvate + Futalosine  (cytosol)
   Genes: WP_093403995.1

3. Futalosine hydrolase (FUTH), EC 3.2.2.26
   H2O + Futalosine -> Hypoxanthine + De-hypoxanthine futalosine  (cytosol)
   Genes: WP_093404125.1

4. Dehypoxanthinylfutalosine cyclase (DHXFUTC)
   2 S-Adenosyl-L-methionine + 2 Flavodoxin reduced + De-hypoxanthine futalosine -> 2 5'-Deoxyadenosine + 2 Flavodoxin semi oxidized + 2 L-Methionine + Cyclic de-hypoxanthine futalosine  (cytosol)
   Genes: WP_093403982.1 or WP_093404011.1

5. 1,4-dihydroxy-6-naphthoate synthase (DHNAS)
   Cyclic de-hypoxanthine futalosine -> 1,4-Dihydroxy-2-naphthoate + D-Glyceraldehyde  (cytosol)
   Genes: WP_093404123.1

6. Hydroxymethylpyrimidine kinase (CTP) (HMPK2)
   4-Amino-5-hydroxymethyl-2-methylpyrimidine + CTP -> 4-Amino-2-methyl-5-phosphomethylpyrimidine + CDP + H+  (cytosol)
   Genes: WP_093403649.1

7. Hydroxymethylpyrimidine kinase (UTP) (HMPK3)
   4-Amino-5-hydroxymethyl-2-methylpyrimidine + UTP -> 4-Amino-2-methyl-5-phosphomethylpyrimidine + H+ + UDP  (cytosol)
   Genes: WP_093403649.1

8. Hydroxymethylpyrimidine kinase (GTP) (HMPK4)
   4-Amino-5-hydroxymethyl-2-methylpyrimidine + GTP -> 4-Amino-2-methyl-5-phosphomethylpyrimidine + GDP + H+  (cytosol)
   Genes: WP_093403649.1

9. 2C-methyl-D-erythritol 2,4 cyclodiphosphate dehydratase (MECDPDH4)
   2-C-methyl-D-erythritol 2,4-cyclodiphosphate + H+ + Ferredoxin (reduced form 4:2) -> 1-hydroxy-2-methyl-2-(E)-butenyl 4-diphosphate + H2O + Ferredoxin (oxidized form 4:2)  (cytosol)
   Genes: WP_093401661.1

10. 5,10-methylenetetrahydrofolate reductase (FADH2) (MTHFR), EC 1.7.99.5
   FADH2 + H+ + 5,10-Methylenetetrahydrofolate -> 5-Methyltetrahydrofolate + FAD  (cytosol)
   Genes: WP_093402510.1

11. Phosphopantothenate-cysteine ligase (PPNCL), EC 6.3.2.5
   D-4'-Phosphopantothenate + CTP + L-Cysteine -> N-((R)-4-Phosphopantothenoyl)-L-cysteine + CDP + H+ + Phosphate  (cytosol)
   Genes: WP_093404324.1

12. Protoporphyrinogen oxidase (anaerobic, FAD) (PPPGO4)
   3 FAD + Protoporphyrinogen IX -> 3 FADH2 + Protoporphyrin  (cytosol)
   Genes: WP_093406104.1